UDP-N-acetyl-alpha-D-glucosamine biosynthesis in Henriciella mobilis

Class: Nucleotide-sugar biosynthesis. Proteins placed by automatic annotation (unreviewed entries).

Sub-pathway: UDP-N-acetyl-alpha-D-glucosamine from N-acetyl-alpha-D-glucosamine 1-phosphate
Step 1 of 1: UDP-N-acetylglucosamine diphosphorylase (EC 2.7.7.23); glucosamine-1-phosphate N-acetyltransferase (EC 2.3.1.157). Genes: glmU (D1223_11465, A0A399RC68)
  N-acetyl-alpha-D-glucosamine 1-phosphate + UTP + H(+) = UDP-N-acetyl-alpha-D-glucosamine + diphosphate [RHEA:13509]
  alpha-D-glucosamine 1-phosphate + acetyl-CoA = N-acetyl-alpha-D-glucosamine 1-phosphate + CoA + H(+) [RHEA:13725]
